Organism: Catenulispora acidiphila DSM 44928. Proteins placed by automatic annotation (unreviewed entries).

Sub-pathway: (S)-dihydroorotate from bicarbonate
Step 1 of 3: carbamoyl-phosphate synthase (glutamine-hydrolyzing) (EC 6.3.5.5); glutaminase (EC 3.5.1.2). Genes: carA (Caci_2404, C7PVT0)
  hydrogencarbonate + L-glutamine + 2 ATP + H2O = carbamoyl phosphate + L-glutamate + 2 ADP + phosphate + 2 H(+) [RHEA:18633]
  L-glutamine + H2O = L-glutamate + NH4(+) [RHEA:15889]
Step 1 of 3: carbamoyl-phosphate synthase (glutamine-hydrolyzing) (EC 6.3.5.5); carbamoyl-phosphate synthase (ammonia) (EC 6.3.4.16). Genes: carB (Caci_2405, C7PVT1)
  hydrogencarbonate + L-glutamine + 2 ATP + H2O = carbamoyl phosphate + L-glutamate + 2 ADP + phosphate + 2 H(+) [RHEA:18633]
  hydrogencarbonate + NH4(+) + 2 ATP = carbamoyl phosphate + 2 ADP + phosphate + 2 H(+) [RHEA:18029]
Step 2 of 3: aspartate carbamoyltransferase (EC 2.1.3.2). Genes: pyrB (Caci_2401, C7PVS7)
  carbamoyl phosphate + L-aspartate = N-carbamoyl-L-aspartate + phosphate + H(+) [RHEA:20013]
Step 3 of 3: dihydroorotase (EC 3.5.2.3). Genes: pyrC (Caci_2402, C7PVS8)
  (S)-dihydroorotate + H2O = N-carbamoyl-L-aspartate + H(+) [RHEA:24296]

Sub-pathway: orotate from (S)-dihydroorotate (quinone route)
Step 1 of 1: dihydroorotate dehydrogenase (quinone) (EC 1.3.5.2). Genes: pyrD (Caci_2406, C7PVT2)
  (S)-dihydroorotate + a quinone = orotate + a quinol [RHEA:30187]

Sub-pathway: UMP from orotate
Step 1 of 2: orotate phosphoribosyltransferase (EC 2.4.2.10). Genes: pyrE (Caci_8390, C7PWV6), pyrE (Caci_6143, C7QIC0)
  orotidine 5'-phosphate + diphosphate = orotate + 5-phospho-alpha-D-ribose 1-diphosphate [RHEA:10380]
Step 2 of 2: orotidine-5'-phosphate decarboxylase (EC 4.1.1.23). Genes: pyrF (Caci_2407, C7PVT3)
  orotidine 5'-phosphate + H(+) = UMP + CO2 [RHEA:11596]

Pathway: UMP biosynthesis via de novo pathway (pyrimidine metabolism) in Catenulispora acidiphila DSM 44928.
